L-lysine biosynthesis via AAA pathway in Penicilliopsis zonata CBS 506.65

Class: Amino-acid biosynthesis. Proteins placed by automatic annotation (unreviewed entries).

Sub-pathway: L-alpha-aminoadipate from 2-oxoglutarate
Step 1 of 5: homocitrate synthase (EC 2.3.3.14). Genes: ASPZODRAFT_135505 (A0A1L9SA95)
  acetyl-CoA + 2-oxoglutarate + H2O = (2R)-homocitrate + CoA + H(+) [RHEA:12929]
Step 3 of 5: homoaconitate hydratase (EC 4.2.1.36). Genes: ASPZODRAFT_135756 (A0A1L9S9A1)
  (2R,3S)-homoisocitrate = cis-homoaconitate + H2O [RHEA:15485]

Sub-pathway: L-lysine from L-alpha-aminoadipate (fungal route)
Step 1 of 3: L-2-aminoadipate reductase (EC 1.2.1.95); L-aminoadipate-semialdehyde dehydrogenase (EC 1.2.1.31). Genes: ASPZODRAFT_1496779 (A0A1L9SQG3)
  (S)-2-amino-6-oxohexanoate + AMP + diphosphate + NADP(+) = L-2-aminoadipate + NADPH + ATP + H(+) [RHEA:46936]
  (S)-2-amino-6-oxohexanoate + NADP(+) + H2O = L-2-aminoadipate + NADPH + 2 H(+) [RHEA:12304]
  (S)-2-amino-6-oxohexanoate + NAD(+) + H2O = L-2-aminoadipate + NADH + 2 H(+) [RHEA:12308]
Step 3 of 3: saccharopine dehydrogenase (NAD(+), L-lysine-forming) (EC 1.5.1.7). Genes: ASPZODRAFT_148815 (A0A1L9SWH8)
  L-saccharopine + NAD(+) + H2O = L-lysine + 2-oxoglutarate + NADH + H(+) [RHEA:12440]
